Pyridoxal 5'-phosphate salvage in Lysobacter arseniciresistens ZS79

Class: Cofactor metabolism. Proteins placed by automatic annotation (unreviewed entries).

Sub-pathway: pyridoxal 5'-phosphate from pyridoxine 5'-phosphate
Step 1 of 1: pyridoxal 5'-phosphate synthase (EC 1.4.3.5). Genes: pdxH (N799_08440, A0A0A0F2U5)
  pyridoxine 5'-phosphate + O2 = pyridoxal 5'-phosphate + H2O2 [RHEA:15149]
  pyridoxamine 5'-phosphate + O2 + H2O = pyridoxal 5'-phosphate + H2O2 + NH4(+) [RHEA:15817]
